Organism: Plantimonas leprariae. Proteins placed by automatic annotation (unreviewed entries).

Member: glycine hydroxymethyltransferase (EC 2.1.2.1); D-alanine 2-hydroxymethyltransferase (EC 2.1.2.7). Genes: glyA (F6X38_06795, A0A7V7PQQ1)
  (6R)-5,10-methylene-5,6,7,8-tetrahydrofolate + glycine + H2O = (6S)-5,6,7,8-tetrahydrofolate + L-serine [RHEA:15481]
  (6R)-5,10-methylene-5,6,7,8-tetrahydrofolate + D-alanine + H2O = 2-methylserine + (6S)-5,6,7,8-tetrahydrofolate [RHEA:10064]
Member: methylenetetrahydrofolate reductase (NADH) (EC 1.5.1.54); methylenetetrahydrofolate reductase [NAD(P)H] (EC 1.5.1.20). Genes: metF (F6X38_07400, A0A7V7TX77)
  (6S)-5-methyl-5,6,7,8-tetrahydrofolate + NAD(+) = (6R)-5,10-methylene-5,6,7,8-tetrahydrofolate + NADH + H(+) [RHEA:19821]
Member: formate--tetrahydrofolate ligase (EC 6.3.4.3). Genes: fhs (F6X38_11535, A0A7V7PPG7)
  (6S)-5,6,7,8-tetrahydrofolate + formate + ATP = (6R)-10-formyltetrahydrofolate + ADP + phosphate [RHEA:20221]
Member: methylenetetrahydrofolate dehydrogenase (NADP(+)) (EC 1.5.1.5); methenyltetrahydrofolate cyclohydrolase (EC 3.5.4.9). Genes: folD (F6X38_12860, A0A7V7TZR5)
  (6R)-5,10-methylene-5,6,7,8-tetrahydrofolate + NADP(+) = (6R)-5,10-methenyltetrahydrofolate + NADPH [RHEA:22812]
  (6R)-5,10-methenyltetrahydrofolate + H2O = (6R)-10-formyltetrahydrofolate + H(+) [RHEA:23700]
Member: methenyltetrahydrofolate cyclohydrolase (EC 3.5.4.9); methylenetetrahydrofolate dehydrogenase (NADP(+)) (EC 1.5.1.5). Genes: folD (F6X38_01195, A0A7V7PT19)
  (6R)-5,10-methenyltetrahydrofolate + H2O = (6R)-10-formyltetrahydrofolate + H(+) [RHEA:23700]
  (6R)-5,10-methylene-5,6,7,8-tetrahydrofolate + NADP(+) = (6R)-5,10-methenyltetrahydrofolate + NADPH [RHEA:22812]

Pathway: tetrahydrofolate interconversion (one-carbon metabolism) in Plantimonas leprariae.
